Mycobacterium phage Redno2

Carbohydrate-active enzymes of this genome, by CAZy family (locus or protein name [GenBank protein]).
Taxonomy ID: 1340709
Lineage: Viruses; Duplodnaviria; Heunggongvirae; Uroviricota; Caudoviricetes; Caudoviricetes incertae sedis; Omegavirus; unclassified Omegavirus
Glycoside Hydrolases (GH) in 1 proteins; GlycosylTransferases (GT) in 1 proteins

GH25 (1): PBI_REDNO2_45 [AGS82344.1]
GTnc (1): PBI_REDNO2_17 [AGS82316.1]